Organism: Thermoactinomyces mirandus. Proteins placed by automatic annotation (unreviewed entries).

Sub-pathway: heme O from protoheme
Step 1 of 1: heme o synthase (EC 2.5.1.141). Genes: ctaB (H2C83_01830, A0A7W2AR15)
  heme b + (2E,6E)-farnesyl diphosphate + H2O = Fe(II)-heme o + diphosphate [RHEA:28070]

Pathway: heme O biosynthesis (porphyrin-containing compound metabolism) in Thermoactinomyces mirandus.
